# Protein export - Postia placenta
KEGG pathway ppl03060
Organism: Postia placenta (Eukaryotes > Fungi > Basidiomycetes > Agaricomycetes)
Projected from a reference pathway through KEGG orthologs, so not all of it need apply to this organism.
Only part of this genome's gene assignments is listed here.
Class: Genetic Information Processing > Folding, sorting and degradation

Genes:
  POSPLDRAFT_122173: conserved hypothetical protein [K13280; EC 3.4.21.89]
  POSPLDRAFT_98184: predicted protein [K13280; EC 3.4.21.89]
